Clostridium sp. deep sea
========================

Carbohydrate-active enzymes of this genome, by CAZy family (locus or protein name [GenBank protein]).
Taxonomy ID: 2779445
Lineage: cellular organisms; Bacteria; Bacillati; Bacillota; Clostridia; Eubacteriales; Clostridiaceae; Clostridium; unclassified Clostridium; Clostridium sp. 'deep sea'
Glycoside Hydrolases (GH) in 9 proteins; GlycosylTransferases (GT) in 15 proteins; Carbohydrate Esterases (CE) in 5 proteins; Carbohydrate-Binding Modules (CBM) in 5 proteins

GH2 (1): IMX26_02590 [QOR35732.1]
GH20 (1): IMX26_00005 [QOR35259.1]
GH23 (1): IMX26_06435 [QOR36443.1]
GH25 (1): IMX26_03930 [QOR35977.1]
GH26 (1): IMX26_15840 [QOR34912.1]
GH29 (1): IMX26_16050 [QOR34951.1]
GH126 (1): IMX26_00865 [QOR35427.1]
GHnc (1): IMX26_06990 [QOR36547.1]
GT2 (6): IMX26_06310 [QOR36419.1]; IMX26_11115 (fragment) [QOR34040.1]; IMX26_06315 [QOR36420.1]; IMX26_02490 [QOR35721.1]; IMX26_00880 [QOR35430.1]; IMX26_02500 [QOR35723.1]
GT26 (1): IMX26_09220 [QOR33682.1]
GT28 (4): IMX26_04605 [QOR36100.1]; IMX26_12970 [QOR34397.1]; IMX26_02080 [QOR35639.1]; IMX26_06945 [QOR36539.1]
GT51 (2): IMX26_02075 [QOR35638.1]; IMX26_10505 [QOR33922.1]
GT119 (2): IMX26_05240 (FtsW) [QOR36219.1]; IMX26_05850 (RodA) [QOR36335.1]
CE4 (4): IMX26_07045 [QOR36558.1]; IMX26_12890 [QOR34381.1]; IMX26_11790 [QOR34169.1]; IMX26_09175 [QOR33675.1]
CE9 (1): IMX26_07080 (NagA) [QOR36564.1]
CBM50 (4): IMX26_11905 [QOR34192.1]; IMX26_13590 [QOR34503.1]; IMX26_11540 [QOR34122.1]; IMX26_10610 [QOR33943.1]
CBM50+CBM50+GH18 (1): IMX26_00925 [QOR35439.1]